Polypeptide chain elongation in Dickeya fangzhongdai

Class: Protein biosynthesis. Proteins placed by automatic annotation (unreviewed entries).

Other members. Genes: efp (CVE23_19940, A0A2K8QRD3)
